One subsystem of 699240.12 (emmamglass/PATHGENN), a genome-scale metabolic model of Candidatus Lachnocurva vaginae: 8 reactions and 4 genes.
The model file names no subsystems; reactions are grouped by the subsystem or pathway that their identifiers have in BiGG, VMH, KEGG or MetaCyc, so a group may be only a fragment of its pathway.
The model names genes by KEGG entries, such as hco:LOKO_02855. These are probably homologs, not this organism's own genes.

1. Aminodeoxychorismate Synthase, EC 2.6.1.85
   L-Glutamine + Chorismate ⇌ ADC + L-Glutamate  (cytosol)
   Genes: hco:LOKO_02855

2. 7,8-dihydrofolate synthetase, EC 6.3.2.12, 6.3.2.17
   Dihydropteroate + ATP + L-Glutamate → ADP + Phosphate + H+ + Dihydrofolate  (cytosol)
   Genes: pxv:FXF36_02330

3. Gtp 8,9-Hydrolase, EC 3.5.4.16
   H2O + GTP → Formamidopyrimidine nucleoside triphosphate + H+  (cytosol)
   Genes: fmo:C4N19_01830

4. Formamidopyrimidine Nucleoside Triphosphate Amidohydrolase, EC 3.5.4.16
   H2O + Formamidopyrimidine nucleoside triphosphate ⇌ 2,5-Diaminopyrimidine nucleoside triphosphate + Formate + H+  (cytosol)
   Genes: fmo:C4N19_01830

5. 2,5-Diaminopyrimidine Nucleoside Triphosphate Mutase, EC 3.5.4.16
   2,5-Diaminopyrimidine nucleoside triphosphate ⇌ 2,5-Diamino-6-(5'-triphosphoryl-3',4'-trihydroxy-2'-oxopentyl)- amino-4-oxopyrimidine  (cytosol)
   Genes: fmo:C4N19_01830

6. 2-Amino-4-Hydroxy-6-(Erythro-1,2,3-Trihydroxypropyl) Dihydropteridine Triphosphate Hydrolase, EC 3.5.4.16
   2,5-Diamino-6-(5'-triphosphoryl-3',4'-trihydroxy-2'-oxopentyl)- amino-4-oxopyrimidine → H2O + 7,8-Dihydroneopterin 3'-triphosphate  (cytosol)
   Genes: fmo:C4N19_01830

7. 2-Amino-4-Hydroxy-6-(Erythro-1,2,3-Trihydroxypropyl) Dihydropteridine Triphosphate Lyase, EC 4.2.3.12
   7,8-Dihydroneopterin 3'-triphosphate ⇌ Triphosphate + 6-Pyruvoyltetrahydropterin  (cytosol)
   Genes: eel:EUBELI_20445

8. 7,8-Dihydroneopterin 3'-Triphosphate Acetaldehyde-Lyase (6-Carboxy-5,6,7,8-Tetrahydropterin And Triphosphate-Forming), EC 4.1.2.50
   H2O + 7,8-Dihydroneopterin 3'-triphosphate ⇌ 2-amino-4-oxo-3,4,5,6,7,8-hexahydropteridine-6-carboxylate + H+ + Acetaldehyde + Triphosphate  (cytosol)
   Genes: eel:EUBELI_20445

Subsystem: Folate biosynthesis